Protein lipoylation via endogenous pathway in Natronosporangium hydrolyticum

Class: Protein modification. Proteins placed by automatic annotation (unreviewed entries).

Sub-pathway: protein N(6)-(lipoyl)lysine from octanoyl-[acyl-carrier-protein]
Step 1 of 2: lipoyl(octanoyl) transferase (EC 2.3.1.181). Genes: lipB (JQS43_09335, A0A895YF68)
  octanoyl-[ACP] + L-lysyl-[protein] = N(6)-octanoyl-L-lysyl-[protein] + holo-[ACP] + H(+) [RHEA:17665]
Step 2 of 2: lipoyl synthase (EC 2.8.1.8). Genes: lipA (JQS43_09325, A0A895YKD6)
  [[Fe-S] cluster scaffold protein carrying a second [4Fe-4S](2+) cluster] + N(6)-octanoyl-L-lysyl-[protein] + 2 oxidized [2Fe-2S]-[ferredoxin] + 2 S-adenosyl-L-methionine + 4 H(+) = [[Fe-S] cluster scaffold protein] + N(6)-[(R)-dihydrolipoyl]-L-lysyl-[protein] + 4 Fe(3+) + 2 hydrogen sulfide + 2 5'-deoxyadenosine + 2 L-methionine + 2 reduced [2Fe-2S]-[ferredoxin] [RHEA:16585]
